Organism: Homo sapiens

Components:
SYNGR3 (Synaptogyrin-3, UniProt O43761)
F2R (Proteinase-activated receptor 1, UniProt P25116)
ARMC6 (Armadillo repeat-containing protein 6, UniProt Q6NXE6)
GALNT11 (Polypeptide N-acetylgalactosaminyltransferase 11, UniProt Q8NCW6)
MUL1 (Mitochondrial ubiquitin ligase activator of NFKB 1, UniProt Q969V5)

hu.MAP: huMAP3_03201.1
Evidence: machine learning method evidence used in automatic assertion (ECO:0008004)

Complex: Predicted complex ARMC6-F2R-GALNT11-MUL1 and others
Complex Portal accession: CPX-23145